A KEGG organism pathway
Organism: Pseudoxanthomonas spadix (Prokaryotes > Bacteria > other Gammaproteobacteria > Pseudoxanthomonas)
Derived from the reference map by orthology, which does not show that the pathway is active here.

## Reactions
  2-Fluorobenzoate => 2-Fluorocyclohexadiene-cis,cis-1,2-diol-1-carboxylate. 2-Fluorobenzoate + NADH + H+ + Oxygen <=> 2-Fluorocyclohexadiene-cis,cis-1,2-diol-1-carboxylate + NAD+ (R08100, EC 1.14.12.10). Catalysed by benzoate/toluate 1,2-dioxygenase subunit alpha: DSC_14925; benzoate/toluate 1,2-dioxygenase subunit beta: DSC_14920; benzoate/toluate 1,2-dioxygenase reductase component: DSC_14915.
  2-Fluorobenzoate => 6-Fluorocyclohexadiene-cis,cis-1,2-diol-1-carboxylate. 2-Fluorobenzoate + NADH + H+ + Oxygen <=> 6-Fluorocyclohexadiene-cis,cis-1,2-diol-1-carboxylate + NAD+ (R08101, EC 1.14.12.10). Catalysed by benzoate/toluate 1,2-dioxygenase subunit alpha: DSC_14925; benzoate/toluate 1,2-dioxygenase subunit beta: DSC_14920; benzoate/toluate 1,2-dioxygenase reductase component: DSC_14915.
  5-Fluoromuconolactone => 2-Maleylacetate. 5-Fluoromuconolactone + H2O <=> 2-Maleylacetate + Hydrofluoric acid (R08120, EC 3.1.1.45). Catalysed by carboxymethylenebutenolidase: DSC_06955.
  4-Fluoromuconolactone => 2-Maleylacetate. 4-Fluoromuconolactone + H2O <=> 2-Maleylacetate + Hydrofluoric acid (R08121, EC 3.1.1.45). Catalysed by carboxymethylenebutenolidase: DSC_06955.
  3-Fluorobenzoate => 3-Fluorocyclohexadiene-cis,cis-1,2-diol-1-carboxylate. 3-Fluorobenzoate + NADH + Oxygen + H+ <=> 3-Fluorocyclohexadiene-cis,cis-1,2-diol-1-carboxylate + NAD+ (R08108, EC 1.14.12.10). Catalysed by benzoate/toluate 1,2-dioxygenase subunit alpha: DSC_14925; benzoate/toluate 1,2-dioxygenase subunit beta: DSC_14920; benzoate/toluate 1,2-dioxygenase reductase component: DSC_14915.
  3-Fluorocyclohexadiene-cis,cis-1,2-diol-1-carboxylate => 3-Fluorocatechol. 3-Fluorocyclohexadiene-cis,cis-1,2-diol-1-carboxylate + NAD+ <=> 3-Fluorocatechol + NADH + CO2 + H+ (R08111, EC 1.3.1.25). Catalysed by dihydroxycyclohexadiene carboxylate dehydrogenase: benD (DSC_14910).
  3-Fluorobenzoate => 5-Fluorocyclohexadiene-cis,cis-1,2-diol-1-carboxylate. 3-Fluorobenzoate + NADH + H+ + Oxygen <=> 5-Fluorocyclohexadiene-cis,cis-1,2-diol-1-carboxylate + NAD+ (R08109, EC 1.14.12.10). Catalysed by benzoate/toluate 1,2-dioxygenase subunit alpha: DSC_14925; benzoate/toluate 1,2-dioxygenase subunit beta: DSC_14920; benzoate/toluate 1,2-dioxygenase reductase component: DSC_14915.
  5-Fluorocyclohexadiene-cis,cis-1,2-diol-1-carboxylate => 4-Fluorocatechol. 5-Fluorocyclohexadiene-cis,cis-1,2-diol-1-carboxylate + NAD+ <=> 4-Fluorocatechol + NADH + CO2 + H+ (R08112, EC 1.3.1.25). Catalysed by dihydroxycyclohexadiene carboxylate dehydrogenase: benD.
  4-Fluorobenzoate => 4-Fluorocyclohexadiene-cis,cis-1,2-diol-1-carboxylate. 4-Fluorobenzoate + NADH + H+ + Oxygen <=> 4-Fluorocyclohexadiene-cis,cis-1,2-diol-1-carboxylate + NAD+ (R08110, EC 1.14.12.10). Catalysed by benzoate/toluate 1,2-dioxygenase subunit alpha: DSC_14925; benzoate/toluate 1,2-dioxygenase subunit beta: DSC_14920; benzoate/toluate 1,2-dioxygenase reductase component: DSC_14915.
  4-Fluorocyclohexadiene-cis,cis-1,2-diol-1-carboxylate => 4-Fluorocatechol. 4-Fluorocyclohexadiene-cis,cis-1,2-diol-1-carboxylate + NAD+ <=> 4-Fluorocatechol + NADH + CO2 + H+ (R08113, EC 1.3.1.25). Catalysed by dihydroxycyclohexadiene carboxylate dehydrogenase: benD.

The pathway described above: Fluorobenzoate degradation - Pseudoxanthomonas spadix
KEGG pathway psd00364
Class: Metabolism > Xenobiotics biodegradation and metabolism
